A KEGG organism pathway
Organism: Cydia strobilella (spruce-seed moth) (Eukaryotes > Animals > Insects > Lepidoptera)
Derived from the reference map by orthology, which does not show that the pathway is active here.

Interactions and regulation (reference wiring, genes placed by orthology)
Key: -> activation, -| inhibition, => induced expression, =| repressed expression, --- binding, -+- dissociation, ..> indirect effect, -/- lost interaction, ... state change.
babo -> Smox
ADP -> Lkb1
Lkb1 -> AMPKalpha/alc/134741052 [PRKAG]; foxo (phosphorylation)
AMPKalpha/alc/134741052 [PRKAG] -> foxo (phosphorylation)
AMP -> Lkb1
Med -> Smox
bsk -> foxo (phosphorylation)
nmo -| foxo (phosphorylation)
134745284 [INS] -> InR
InR -> chico
chico -> Pi3K92E/Pi3K21B
Pi3K92E/Pi3K21B -> Phosphatidylinositol-3,4,5-trisphosphate
Phosphatidylinositol-3,4,5-trisphosphate -> Pdk1
Pdk1 -> IKKbeta; Akt (phosphorylation)
Akt -> IKKbeta (phosphorylation)
Akt -| foxo (phosphorylation)
IKKbeta -| foxo (phosphorylation)
IKKbeta -| Pten
Pten -| Phosphatidylinositol-3,4,5-trisphosphate (dephosphorylation)
homer -> Pi3K92E/Pi3K21B (indirect effect)
dco -> foxo (phosphorylation)
P38mapk -> foxo (phosphorylation)
Cdk2 -| foxo (phosphorylation)
Art1 -> foxo (methylation)
Usp7/134744220 [USP7] -| foxo
foxo => CycB/CycB3; cycD; CycG; polo/SAK; Gadd45; BNIP3; Atg12; Atg8; Cat group (Cat, 134742754 [katE], 134742833 [katE], 134744885 [katE], 134751235 [katE]); Sod2; tefu; 134750865 [pckA]; G6P; 134745386 [FBXO25_32]
Egfr -> drk
drk -> Sos
Sos -> Ras85D
Ras85D -> 134745358 [BRAF]
134745358 [BRAF] -> Dsor1 (phosphorylation)
Dsor1 -> rl (phosphorylation)
rl -| foxo (phosphorylation)

Genes
Pi3K92E (134742182): phosphatidylinositol 4,5-bisphosphate 3-kinase catalytic subunit delta isoform [K00922; EC 2.7.1.153]
G6P (134752675): glucose-6-phosphatase 3 [K01084; EC 3.1.3.9]
Pten (134746471): phosphatidylinositol 3,4,5-trisphosphate 3-phosphatase and dual-specificity protein phosphatase PTEN isoform X1 [K01110; EC 3.1.3.16, 3.1.3.48, 3.1.3.67]
134750865: phosphoenolpyruvate carboxykinase [GTP]-like isoform X1 [K01596; EC 4.1.1.32]
Cdk2 (134755368): cyclin-dependent kinase 2-like [K02206; EC 2.7.11.22]
Pi3K21B (134742689): phosphoinositide-3-kinase regulatory subunit alpha/beta/delta [K02649]
Sos (134753453): son of sevenless [K03099]
134742754: catalase-like [K03781; EC 1.11.1.6]
134742833: catalase-like [K03781; EC 1.11.1.6]
134744885: catalase-like [K03781; EC 1.11.1.6]
134751235: peroxisomal catalase 1-like [K03781; EC 1.11.1.6]
Cat (134754030): catalase [K03781; EC 1.11.1.6]
134753184: F-box and leucine-rich repeat protein 1 (S-phase kinase-associated protein 2) [K03875]
Egfr (134754158): epidermal growth factor receptor isoform X1 [K04361; EC 2.7.10.1]
drk (134744245): growth factor receptor-bound protein 2 [K04364]
134745358: raf homolog serine/threonine-protein kinase Raf isoform X1 [K04365; EC 2.7.11.1]
Dsor1 (134748988): dual specificity mitogen-activated protein kinase kinase dSOR1 [K04368; EC 2.7.12.2]
rl (134742007): mitogen-activated protein kinase ERK-A [K04371; EC 2.7.11.24]
Gadd45 (134755112): growth arrest and DNA-damage-inducible protein [K04402]
bsk (134746816): stress-activated protein kinase JNK isoform X1 [K04440; EC 2.7.11.24]
P38mapk (134755667): mitogen-activated protein kinase p38b-like isoform X1 [K04441; EC 2.7.11.24]
Akt (134747818): RAC serine/threonine-protein kinase [K04456; EC 2.7.11.1]
nmo (134741999): LOW QUALITY PROTEIN: serine/threonine-protein kinase NLK [K04468; EC 2.7.11.24]
nej (134741326): LOW QUALITY PROTEIN: CREB-binding protein-like [K04498; EC 2.3.1.48]
Med (134754142): mothers against decapentaplegic homolog 4 [K04501]
134745284: insulin [K04526]
InR (134756199): LOW QUALITY PROTEIN: insulin receptor-like [K04527; EC 2.7.10.1]
Sod2 (134746727): superoxide dismutase [Mn], mitochondrial [K04564; EC 1.15.1.1]
babo (134755122): TGF-beta receptor type-1 isoform X1 [K04674; EC 2.7.11.30]
tefu (134740623): serine-protein kinase ATM-like [K04728; EC 2.7.11.1]
Pdk1 (134745128): 3-phosphoinositide-dependent protein kinase 1 isoform X1 [K06276; EC 2.7.11.1]
polo (134754852): serine/threonine-protein kinase polo [K06631; EC 2.7.11.21]
134744825: E3 ubiquitin-protein ligase Mdm2-like isoform X1 [K06643; EC 2.3.2.27]
AMPKalpha (134750101): 5'-AMP-activated protein kinase catalytic subunit alpha-2 isoform X1 [K07198; EC 2.7.11.31]
alc (134743302): 5'-AMP-activated protein kinase, regulatory beta subunit [K07199]
134741052: 5'-AMP-activated protein kinase, regulatory gamma subunit [K07200]
IKKbeta (134747611): inhibitor of nuclear factor kappa-B kinase subunit beta [K07209; EC 2.7.11.10]
Lkb1 (134743035): serine/threonine-protein kinase STK11 isoform X1 [K07298; EC 2.7.11.1]
Ras85D (134748997): GTPase KRas [K07827]
Atg12 (134743933): ubiquitin-like protein ATG12 [K08336]
Atg8 (134745509): GABA(A) receptor-associated protein [K08341]
SAK (134742371): serine/threonine-protein kinase PLK4 [K08863; EC 2.7.11.21]
dco (134744163): casein kinase I [K08960; EC 2.7.11.1]
foxo (134743749): forkhead box protein O3 [K09408]
CycG (134753283): cyclin G2 [K10146]
cycD (134741489): G1/S-specific cyclin-D2 [K10151]
134745386: F-box protein 25/32 [K10305]
Art1 (134748255): protein arginine N-methyltransferase 1 [K11434; EC 2.1.1.319]
134744220: ubiquitin carboxyl-terminal hydrolase 7-like isoform X1 [K11838; EC 3.4.19.12]
Usp7 (134744224): ubiquitin carboxyl-terminal hydrolase 7-like isoform X1 [K11838; EC 3.4.19.12]
homer (134754149): homer [K15010]
BNIP3 (134753199): BCL2\/adenovirus E1B 19 kDa protein-interacting protein 3 isoform X1 [K15464]
chico (134746435): insulin receptor substrate 1 [K16172]
CycB (134755908): G2/mitotic-specific cyclin-B2 [K21770]
CycB3 (134740823): G2/mitotic-specific cyclin-B3 [K21771]
Smox (134752925): mothers against decapentaplegic homolog 3 [K23605]

The pathway described above: FoxO signaling pathway - Cydia strobilella (spruce-seed moth)
KEGG pathway cstb04068
Class: Environmental Information Processing > Signal transduction

The forkhead box O (FOXO) family of transcription factors regulates the expression of genes in cellular physiological events including apoptosis, cell-cycle control, glucose metabolism, oxidative stress resistance, and longevity. A central regulatory mechanism of FOXO proteins is phosphorylation by the serine-threonine kinase Akt/protein kinase B (Akt/PKB), downstream of phosphatidylinositol 3-kinase (PI3K), in response to insulin or several growth factors. Phosphorylation at three conserved residues results in the export of FOXO proteins from the nucleus to the cytoplasm, thereby decreasing expression of FOXO target genes. In contrast, the stress-activated c-Jun N-terminal kinase (JNK) and the energy sensing AMP-activated protein kinase (AMPK), upon oxidative and nutrient stress stimuli phosphorylate and activate FoxOs. Aside from PKB, JNK and AMPK, FOXOs are regulated by multiple players through several post-translational modifications, including phosphorylation, but also acetylation, methylation and ubiquitylation.
